# Steroid degradation - Azospirillum oryzae
KEGG pathway aoz00984
Organism: Azospirillum oryzae (Prokaryotes > Bacteria > Alphaproteobacteria > Azospirillum)
Derived from the reference map by orthology, which does not show that the pathway is active here.
Only part of this genome's gene assignments is listed here.
Class: Metabolism > Xenobiotics biodegradation and metabolism

## Reactions
* Cholesterol => Cholest-4-en-3-one. Cholesterol + Oxygen <=> Cholest-4-en-3-one + Hydrogen peroxide (R01459, EC 1.1.3.6). Catalysed by cholesterol oxidase: HUE56_04430.
* 3-[(3aS,4S,5R,7aS)-5-Hydroxy-7a-methyl-1-oxooctahydro-1H-inden-4-yl]-3-oxopropanoyl-CoA => Acetyl-CoA + (3aS,4S,5R,7aS)-5-Hydroxy-7a-methyl-1-oxooctahydro-1H-indene-4-carboxyl-CoA. 3-[(3aS,4S,5R,7aS)-5-Hydroxy-7a-methyl-1-oxooctahydro-1H-inden-4-yl]-3-oxopropanoyl-CoA + CoA <=> (3aS,4S,5R,7aS)-5-Hydroxy-7a-methyl-1-oxooctahydro-1H-indene-4-carboxyl-CoA + Acetyl-CoA (R13479, EC 2.3.1.16). Catalysed by acetyl-CoA acyltransferase: HUE56_01240.
* 9-Carboxy-6-methyl-3,7-dioxononanoyl-CoA => Acetyl-CoA + 7-Carboxy-4-methyl-5-oxoheptanoyl-CoA. 9-Carboxy-6-methyl-3,7-dioxononanoyl-CoA + CoA <=> 7-Carboxy-4-methyl-5-oxoheptanoyl-CoA + Acetyl-CoA (R13483, EC 2.3.1.16). Catalysed by acetyl-CoA acyltransferase: HUE56_01240.
* (25R)-3-Oxocholest-4-en-26-oyl-CoA <=> (25S)-3-Oxocholest-4-en-26-oyl-CoA (R13462, EC 5.1.99.4). Catalysed by alpha-methylacyl-CoA racemase: HUE56_20150.
* 3,24-Dioxocholest-4-en-26-oyl-CoA => Propanoyl-CoA + 3-Oxochol-4-en-24-oyl-CoA. 3,24-Dioxocholest-4-en-26-oyl-CoA + CoA <=> 3-Oxochol-4-en-24-oyl-CoA + Propanoyl-CoA (R13467, EC 2.3.1.16). Catalysed by acetyl-CoA acyltransferase: HUE56_01240.
* 3,22-Dioxochol-4-en-24-oyl-CoA => Acetyl-CoA + 3-Oxopregnene-20-carboxyl-CoA. 3,22-Dioxochol-4-en-24-oyl-CoA + CoA <=> 3-Oxopregnene-20-carboxyl-CoA + Acetyl-CoA (R13471, EC 2.3.1.16). Catalysed by acetyl-CoA acyltransferase: HUE56_01240.
